Organism: Camarhynchus parvulus. Proteins placed by automatic annotation (unreviewed entries).

Sub-pathway: isocitrate from oxaloacetate
Step 1 of 2: citrate synthase (unknown stereospecificity) (EC 2.3.3.16); citrate (Si)-synthase (EC 2.3.3.1). Genes: ENSCPVG00000016180.2 (A0A8C3NL95)
  oxaloacetate + acetyl-CoA + H2O = citrate + CoA + H(+) [RHEA:16845]
Step 2 of 2: aconitate hydratase (EC 4.2.1.3). Genes: ACO2 (A0A8C3MXK3)
  citrate = D-threo-isocitrate [RHEA:10336]

Sub-pathway: succinate from succinyl-CoA (ligase route)
Step 1 of 1: succinate--CoA ligase (ADP-forming) (EC 6.2.1.5). Genes: SUCLA2 (A0A8C3Q5J4)
  succinate + ATP + CoA = succinyl-CoA + ADP + phosphate [RHEA:17661]
Step 1 of 1: succinate--CoA ligase (ADP-forming) (EC 6.2.1.5); succinate--CoA ligase (GDP-forming) (EC 6.2.1.4). Genes: SUCLG1 (A0A8C3MET2)
  succinate + ATP + CoA = succinyl-CoA + ADP + phosphate [RHEA:17661]
  GTP + succinate + CoA = succinyl-CoA + GDP + phosphate [RHEA:22120]
Step 1 of 1: succinate--CoA ligase (GDP-forming) (EC 6.2.1.4). Genes: SUCLG2 (A0A8C3N720)
  GTP + succinate + CoA = succinyl-CoA + GDP + phosphate [RHEA:22120]

Sub-pathway: fumarate from succinate (eukaryal route)
Step 1 of 1: succinate dehydrogenase (EC 1.3.5.1). Genes: SDHB (A0A8C3NR93)
  a quinone + succinate = fumarate + a quinol [RHEA:40523]
  (R)-malate + a quinone = enol-oxaloacetate + a quinol [RHEA:79827]
  (S)-malate + a quinone = enol-oxaloacetate + a quinol [RHEA:79831]
Step 1 of 1: succinate dehydrogenase (EC 1.3.5.1). Genes: ENSCPVG00000006690.2 (A0A8C3MPG4)
  a quinone + succinate = fumarate + a quinol [RHEA:40523]
  (R)-malate + a quinone = enol-oxaloacetate + a quinol [RHEA:79827]
  (S)-malate + a quinone = enol-oxaloacetate + a quinol [RHEA:79831]
  a ubiquinone + succinate = a ubiquinol + fumarate [RHEA:13713]

Sub-pathway: (S)-malate from fumarate
Step 1 of 1: fumarate hydratase (EC 4.2.1.2). Genes: FH (A0A8C3MNN2)
  (S)-malate = fumarate + H2O [RHEA:12460]

Pathway: tricarboxylic acid cycle (carbohydrate metabolism) in Camarhynchus parvulus.
